A KEGG organism pathway
Organism: Methanomicrobium antiquum (Prokaryotes > Archaea > Methanobacteriota > Methanomicrobium)
The steps and any description are KEGG's general ones. This genome's genes are matched to them by orthology.

[Genes]
- L1994_01905: 23S ribosomal RNA [K01980]
- L1994_07920: 23S ribosomal RNA [K01980]
- L1994_11180: 23S ribosomal RNA [K01980]
- L1994_07030: 30S ribosomal protein S3ae [K02984]
- L1994_03025: 30S ribosomal protein S4e [K02987]
- L1994_07540: 30S ribosomal protein S6e [K02991]
- L1994_07555: 30S ribosomal protein S8e [K02995]
- L1994_05425: 30S ribosomal protein S17e [K02962]
- L1994_04040: 30S ribosomal protein S19e [K02966]
- L1994_09150: hypothetical protein [K02974]
- L1994_10520: 30S ribosomal protein S24e [K02974]
- L1994_04590: 30S ribosomal protein S27e [K02978]
- L1994_10515: 30S ribosomal protein S27ae [K02977]
- L1994_07310: 30S ribosomal protein S28e [K02979]
- rpsB (L1994_07740): 30S ribosomal protein S2 [K02967]
- L1994_02995: 30S ribosomal protein S3 [K02982]
- L1994_07695: 30S ribosomal protein S4 [K02986]
- L1994_03065: 30S ribosomal protein S5 [K02988]
- L1994_08400: 30S ribosomal protein S7 [K02992]
- L1994_03040: 30S ribosomal protein S8 [K02994]
- L1994_07720: 30S ribosomal protein S9 [K02996]
- rpsJ (L1994_08105): 30S ribosomal protein S10 [K02946]
- L1994_07700: 30S ribosomal protein S11 [K02948]
- L1994_08395: 30S ribosomal protein S12 [K02950]
- L1994_07690: 30S ribosomal protein S13 [K02952]
- L1994_03035: 30S ribosomal protein S14 [K02954]
- L1994_07015: 30S ribosomal protein S15 [K02956]
- L1994_03010: 30S ribosomal protein S17 [K02961]
- L1994_02985: 30S ribosomal protein S19 [K02965]
- rpl4p (L1994_02970): 50S ribosomal protein L4 [K02930]
- rpl7ae (L1994_07305): 50S ribosomal protein L7Ae [K02936]
- L1994_02490: 50S ribosomal protein L16 [K02866]
- L1994_03605: 50S ribosomal protein L15e [K02877]
- L1994_07710: 50S ribosomal protein L18e [K02883]
- L1994_04010: 50S ribosomal protein L18a [K02944]
- L1994_03055: 50S ribosomal protein L19e [K02885]
- L1994_03980: 50S ribosomal protein L21e [K02889]
- L1994_07315: 50S ribosomal protein L24e [K02896]
- L1994_05005: 50S ribosomal protein L30e [K02908]
- L1994_04020: 50S ribosomal protein L31e [K02910]
- L1994_03050: 50S ribosomal protein L32e [K02912]
- L1994_00405: 50S ribosomal protein L37e [K02922]
- L1994_03630: 50S ribosomal protein L37ae [K02921]
- L1994_04025: 50S ribosomal protein L39e [K02924]
- L1994_10465: 50S ribosomal protein L40e [K02927]
- L1994_04585: 50S ribosomal protein L44e [K02929]
- L1994_07395: 50S ribosomal protein L1 [K02863]
- L1994_02980: 50S ribosomal protein L2 [K02886]
- L1994_02965: 50S ribosomal protein L3 [K02906]
- L1994_03030: 50S ribosomal protein L5 [K02931]
- L1994_03045: 50S ribosomal protein L6 [K02933]
- L1994_07390: 50S ribosomal protein L10 [K02864]
- L1994_07400: 50S ribosomal protein L11 [K02867]
- rpl12p (L1994_07385): 50S ribosomal protein P1 [K02869]
- L1994_07715: 50S ribosomal protein L13 [K02871]
- L1994_03015: 50S ribosomal protein L14 [K02874]
- L1994_03075: 50S ribosomal protein L15 [K02876]
- L1994_03060: 50S ribosomal protein L18 [K02881]
- L1994_02990: 50S ribosomal protein L22 [K02890]
- L1994_02975: 50S ribosomal protein L23 [K02892]
- rplX (L1994_03020): 50S ribosomal protein L24 [K02895]
- rpmC (L1994_03000): 50S ribosomal protein L29 [K02904]
- L1994_03070: 50S ribosomal protein L30 [K02907]

This pathway is Ribosome - Methanomicrobium antiquum.
KEGG pathway manq03010
Class: Genetic Information Processing > Translation
